A KEGG organism pathway
Organism: Pontibacillus sp. HMF3514 (Prokaryotes > Bacteria > Bacilli > Pontibacillus)
Genes are placed on KEGG's reference pathway by orthology. The organism may not use every step.

Reaction sequence 1 (genes listed for only part of it):
1) GTP => Formamidopyrimidine nucleoside triphosphate. GTP + H2O <=> Formamidopyrimidine nucleoside triphosphate (R00428, EC 3.5.4.16). Catalysed by GTP cyclohydrolase IB: GS400_09850.
2) Formamidopyrimidine nucleoside triphosphate => 2,5-Diaminopyrimidine nucleoside triphosphate. Formamidopyrimidine nucleoside triphosphate + H2O <=> 2,5-Diaminopyrimidine nucleoside triphosphate + Formate (R05046, EC 3.5.4.16). Catalysed by GTP cyclohydrolase IB: GS400_09850.
3) 2,5-Diaminopyrimidine nucleoside triphosphate <=> 2,5-Diamino-6-(5'-triphosphoryl-3',4'-trihydroxy-2'-oxopentyl)-amino-4-oxopyrimidine (R05048, EC 3.5.4.16). Catalysed by GTP cyclohydrolase IB: GS400_09850.
4) 2,5-Diamino-6-(5'-triphosphoryl-3',4'-trihydroxy-2'-oxopentyl)-amino-4-oxopyrimidine => 7,8-Dihydroneopterin 3'-triphosphate. 7,8-Dihydroneopterin 3'-triphosphate + H2O <=> 2,5-Diamino-6-(5'-triphosphoryl-3',4'-trihydroxy-2'-oxopentyl)-amino-4-oxopyrimidine (R04639, EC 3.5.4.16). Catalysed by GTP cyclohydrolase IB: GS400_09850.
5) 7,8-Dihydroneopterin 3'-triphosphate => Dihydroneopterin phosphate. Reaction R04638. No gene is listed for this step.
6) Dihydroneopterin phosphate => 7,8-Dihydroneopterin. Reaction R04621. No gene is listed for this step.
Alternative to steps 5-6: 7,8-Dihydroneopterin 3'-triphosphate => 7,8-Dihydroneopterin. 7,8-Dihydroneopterin 3'-triphosphate + 3 H2O <=> 7,8-Dihydroneopterin + 3 Orthophosphate (R04620, EC 3.1.3.1). Catalysed by alkaline phosphatase: GS400_19590.
7) 7,8-Dihydroneopterin => 6-(Hydroxymethyl)-7,8-dihydropterin. 7,8-Dihydroneopterin <=> Glycolaldehyde + 6-(Hydroxymethyl)-7,8-dihydropterin (R03504, EC 4.1.2.25). Catalysed by 7,8-dihydroneopterin aldolase/epimerase/oxygenase: folB (GS400_00525).
8) 6-(Hydroxymethyl)-7,8-dihydropterin => 6-Hydroxymethyl-7,8-dihydropterin diphosphate. ATP + 6-(Hydroxymethyl)-7,8-dihydropterin <=> AMP + 6-Hydroxymethyl-7,8-dihydropterin diphosphate (R03503, EC 2.7.6.3). Catalysed by 2-amino-4-hydroxy-6-hydroxymethyldihydropteridine diphosphokinase: folK (GS400_00530).
9) From the product of step 7: 6-(Hydroxymethyl)-7,8-dihydropterin => Dihydropteroate. 6-(Hydroxymethyl)-7,8-dihydropterin + 4-Aminobenzoate <=> Dihydropteroate + H2O (R03066, EC 2.5.1.15). Catalysed by dihydropteroate synthase: folP (GS400_00520).
10) From the product of step 8: 6-Hydroxymethyl-7,8-dihydropterin diphosphate => Dihydropteroate. 6-Hydroxymethyl-7,8-dihydropterin diphosphate + 4-Aminobenzoate <=> Diphosphate + Dihydropteroate (R03067, EC 2.5.1.15). Catalysed by dihydropteroate synthase: folP.
11) Dihydropteroate => Dihydrofolate. ATP + Dihydropteroate + L-Glutamate <=> ADP + Orthophosphate + Dihydrofolate (R02237, EC 6.3.2.12, 6.3.2.17). Catalysed by dihydrofolate synthase / folylpolyglutamate synthase: GS400_14490.
12) Dihydrofolate <=> Tetrahydrofolate. Tetrahydrofolate + NAD+ <=> Dihydrofolate + NADH + H+ (R00936, EC 1.5.1.3). Catalysed by dihydrofolate reductase: GS400_10610. Alternatively: Tetrahydrofolate + NADP+ <=> Dihydrofolate + NADPH + H+ (R00939, EC 1.5.1.3). Catalysed by dihydrofolate reductase: GS400_10610.

Reaction sequence 2:
1) GTP => Formamidopyrimidine nucleoside triphosphate. Reaction R00428 (GS400_09850), as in step 1 of reaction sequence 1.
2) Formamidopyrimidine nucleoside triphosphate => 2,5-Diaminopyrimidine nucleoside triphosphate. Reaction R05046 (GS400_09850), as in step 2 of reaction sequence 1.
3) 2,5-Diaminopyrimidine nucleoside triphosphate => 2,5-Diamino-6-(5'-triphosphoryl-3',4'-trihydroxy-2'-oxopentyl)-amino-4-oxopyrimidine. Reaction R05048 (GS400_09850), as in step 3 of reaction sequence 1.
4) 2,5-Diamino-6-(5'-triphosphoryl-3',4'-trihydroxy-2'-oxopentyl)-amino-4-oxopyrimidine => 7,8-Dihydroneopterin 3'-triphosphate. Reaction R04639 (GS400_09850), as in step 4 of reaction sequence 1.
5) 7,8-Dihydroneopterin 3'-triphosphate => 6-Carboxy-5,6,7,8-tetrahydropterin. 7,8-Dihydroneopterin 3'-triphosphate + H2O <=> 6-Carboxy-5,6,7,8-tetrahydropterin + Acetaldehyde + Triphosphate (R09959, EC 4.1.2.50). Catalysed by 6-pyruvoyltetrahydropterin/6-carboxytetrahydropterin synthase: queD (GS400_07060).
6) 6-Carboxy-5,6,7,8-tetrahydropterin => 7-Carboxy-7-carbaguanine. 6-Carboxy-5,6,7,8-tetrahydropterin <=> 7-Carboxy-7-carbaguanine + Ammonia (R10002, EC 4.3.99.3). Catalysed by 7-carboxy-7-deazaguanine synthase: queE (GS400_07065).
7) 7-Carboxy-7-carbaguanine => 7-Cyano-7-carbaguanine. 2 ATP + Ammonia + 7-Carboxy-7-carbaguanine <=> 2 AMP + 2 Diphosphate + 7-Cyano-7-carbaguanine (R09978, EC 6.3.4.20). Catalysed by 7-cyano-7-deazaguanine synthase: queC (GS400_07055).
8) 7-Cyano-7-carbaguanine => 7-Aminomethyl-7-carbaguanine. 7-Aminomethyl-7-carbaguanine + 2 NADP+ <=> 7-Cyano-7-carbaguanine + 2 NADPH + 2 H+ (R07605, EC 1.7.1.13). Catalysed by 7-cyano-7-deazaguanine reductase: queF (GS400_00140).

Reaction sequence 3:
1) GTP => (8S)-3',8-Cyclo-7,8-dihydroguanosine 5'-triphosphate. GTP + S-Adenosyl-L-methionine + Reduced acceptor <=> (8S)-3',8-Cyclo-7,8-dihydroguanosine 5'-triphosphate + 5'-Deoxyadenosine + L-Methionine + Acceptor (R09394, EC 4.1.99.22). Catalysed by GTP 3',8-cyclase: moaA (GS400_07935), moaA (GS400_18150).
2) (8S)-3',8-Cyclo-7,8-dihydroguanosine 5'-triphosphate => Precursor Z. (8S)-3',8-Cyclo-7,8-dihydroguanosine 5'-triphosphate + H2O <=> Precursor Z + Diphosphate (R11372, EC 4.6.1.17). Catalysed by cyclic pyranopterin monophosphate synthase: moaC (GS400_01835).
3) Precursor Z => Molybdopterin. Precursor Z + 2 Thiocarboxy-[sulfur-carrier protein] <=> Molybdopterin + 2 Sulfur-carrier protein (R09395, EC 2.8.1.12). Catalysed by molybdopterin synthase catalytic subunit: GS400_05055.
4) Molybdopterin => Adenylated molybdopterin. ATP + Molybdopterin <=> Diphosphate + Adenylated molybdopterin (R09726, EC 2.7.7.75). Catalysed by molybdopterin adenylyltransferase: GS400_15060.
5) Adenylated molybdopterin => Molybdoenzyme molybdenum cofactor. Adenylated molybdopterin + Molybdate <=> Molybdoenzyme molybdenum cofactor + AMP + H2O (R09735, EC 2.10.1.1). Catalysed by molybdopterin molybdotransferase: GS400_07930.

Further reactions:
GTP => 2,5-Diamino-6-(5-phospho-D-ribosylamino)pyrimidin-4(3H)-one. GTP + 4 H2O <=> Formate + 2,5-Diamino-6-(5-phospho-D-ribosylamino)pyrimidin-4(3H)-one + 2 Orthophosphate (R00425, EC 3.5.4.25). Catalysed by 3,4-dihydroxy 2-butanone 4-phosphate synthase / GTP cyclohydrolase II: GS400_18750.
7,8-Dihydroneopterin 3'-triphosphate => 6-Pyruvoyltetrahydropterin. 7,8-Dihydroneopterin 3'-triphosphate <=> 6-Pyruvoyltetrahydropterin + Triphosphate (R04286, EC 4.2.3.12). Catalysed by 6-pyruvoyltetrahydropterin/6-carboxytetrahydropterin synthase: queD.
7,8-Dihydroneopterin => 7,8-Dihydroxanthopterin. 7,8-Dihydroneopterin + Oxygen <=> 7,8-Dihydroxanthopterin + Formate + Glycolaldehyde (R11037, EC 1.13.11.81). Catalysed by 7,8-dihydroneopterin aldolase/epimerase/oxygenase: folB.
7,8-Dihydroneopterin <=> 7,8-Dihydromonapterin (R11073, EC 5.1.99.8). Catalysed by 7,8-dihydroneopterin aldolase/epimerase/oxygenase: folB.
Dihydrofolate <=> Folate. Dihydrofolate + NAD+ <=> Folate + NADH + H+ (R02235, EC 1.5.1.3). Catalysed by dihydrofolate reductase: GS400_10610.
Folate => Tetrahydrofolate. Tetrahydrofolate + 2 NAD+ <=> Folate + 2 NADH + 2 H+ (R00937, EC 1.5.1.3). Catalysed by dihydrofolate reductase: GS400_10610.
Tetrahydrofolate <=> THF-L-glutamate. ATP + Tetrahydrofolate + L-Glutamate <=> ADP + Orthophosphate + THF-L-glutamate (R00942, EC 6.3.2.17). Catalysed by dihydrofolate synthase / folylpolyglutamate synthase: GS400_14490.
Folate => Tetrahydrofolate. Tetrahydrofolate + 2 NADP+ <=> Folate + 2 NADPH + 2 H+ (R00940, EC 1.5.1.3). Catalysed by dihydrofolate reductase: GS400_10610.
Dihydrofolate <=> Folate. Dihydrofolate + NADP+ <=> Folate + NADPH + H+ (R02236, EC 1.5.1.3). Catalysed by dihydrofolate reductase: GS400_10610.
4a-Hydroxytetrahydrobiopterin => Dihydrobiopterin. 4a-Hydroxytetrahydrobiopterin <=> Dihydrobiopterin + H2O (R04734, EC 4.2.1.96). Catalysed by 4a-hydroxytetrahydrobiopterin dehydratase: GS400_06885.
7,8-Dihydrobiopterin => Tetrahydrobiopterin. Tetrahydrobiopterin + NADP+ <=> 7,8-Dihydrobiopterin + NADPH + H+ (R11765, EC 1.5.1.3). Catalysed by dihydrofolate reductase: GS400_10610.
Molybdoenzyme molybdenum cofactor => Guanylyl molybdenum cofactor. Molybdoenzyme molybdenum cofactor + GTP <=> Guanylyl molybdenum cofactor + Diphosphate (R11581, EC 2.7.7.77). Catalysed by molybdenum cofactor guanylyltransferase: GS400_10605.
Chorismate => 4-Amino-4-deoxychorismate. Chorismate + L-Glutamine <=> 4-Amino-4-deoxychorismate + L-Glutamate (R01716, EC 2.6.1.85). Catalysed by para-aminobenzoate synthetase component II: GS400_03125, GS400_11485; para-aminobenzoate synthetase / 4-amino-4-deoxychorismate lyase: pabB (GS400_11480).
4-Amino-4-deoxychorismate => 4-Aminobenzoate. 4-Amino-4-deoxychorismate <=> 4-Aminobenzoate + Pyruvate (R05553, EC 4.1.3.38). Catalysed by para-aminobenzoate synthetase / 4-amino-4-deoxychorismate lyase: pabB.
THF-polyglutamate <=> THF-polyglutamate. ATP + THF-polyglutamate(n) + L-Glutamate <=> ADP + Orthophosphate + THF-polyglutamate(n+1) (R04241, EC 6.3.2.17). Catalysed by dihydrofolate synthase / folylpolyglutamate synthase: GS400_14490.

This pathway is Folate biosynthesis - Pontibacillus sp. HMF3514.
KEGG pathway pof00790
Class: Metabolism > Metabolism of cofactors and vitamins

Modules complete in this genome:
Tetrahydrofolate biosynthesis, GTP => THF (M00126)
Molybdenum cofactor biosynthesis, GTP => molybdenum cofactor (M00880)
PreQ1 biosynthesis, GTP => 7-Aminomethyl-7-deazaguanine (M00988)
